Coenzyme F0 biosynthesis in Mycobacterium ostraviense

Class: Cofactor biosynthesis. Proteins placed by automatic annotation (unreviewed entries).

Member: 5-amino-6-(D-ribitylamino)uracil--L-tyrosine 4-hydroxyphenyl transferase (EC 2.5.1.147); 7,8-didemethyl-8-hydroxy-5-deazariboflavin synthase (EC 4.3.1.32). Genes: fbiC (A4G28_07145, A0A164BLQ2)
  5-amino-6-(D-ribitylamino)uracil + L-tyrosine + S-adenosyl-L-methionine = 5-amino-5-(4-hydroxybenzyl)-6-(D-ribitylimino)-5,6-dihydrouracil + 2-iminoacetate + 5'-deoxyadenosine + L-methionine + H(+) [RHEA:55200]
  5-amino-5-(4-hydroxybenzyl)-6-(D-ribitylimino)-5,6-dihydrouracil + S-adenosyl-L-methionine = 7,8-didemethyl-8-hydroxy-5-deazariboflavin + 5'-deoxyadenosine + L-methionine + NH4(+) + H(+) [RHEA:55204]
